Fatty acid synthesis in Orenia metallireducens Z6
Subsystem of EMBL GEMs Orenia metallireducens Z6, a genome-scale metabolic model of Orenia metallireducens Z6. It holds 4 reactions and 2 genes.
The model file names no subsystems; reactions are grouped by the subsystem or pathway that their identifiers have in BiGG, VMH, KEGG or MetaCyc, so a group may be only a fragment of its pathway.

reaction | equation | compartment | EC | gene rule | PMID
FASC200ACP: Fatty acid biosynthesis (n-C20:0) | 3 H+ + Malonyl-[acyl-carrier protein] + 2 NADPH + Octadecanoyl-ACP (n-C18:0ACP) -> Acyl carrier protein + CO2 + H2O + 2 NADP+ + Eicosanoyl-ACP (n-C20:0) | cytosol | - | - | -
KAS13: B-ketoacyl synthetase (octadecanoate) | Acetyl-CoA + 23 H+ + 8 Malonyl-CoA + 16 NADPH -> 8 CO2 + 9 CoA + 7 H2O + 16 NADP+ + Octadecanoate (n-C18:0) | cytosol | 2.3.1.41 | WP_068717495.1 and WP_068718851.1 | -
KAS17: B-ketoacyl synthetase (n-C18:1) | Acetyl-CoA + 22 H+ + 8 Malonyl-CoA + 15 NADPH -> 8 CO2 + 9 CoA + 7 H2O + 15 NADP+ + Octadecenoate (n-C18:1) | cytosol | - | WP_068717495.1 and WP_068718851.1 | -
KAS7: B-ketoacyl synthetase (n-C16:1) | Acetyl-CoA + 19 H+ + 7 Malonyl-CoA + 13 NADPH -> 7 CO2 + 8 CoA + 6 H2O + Hexadecenoate (n-C16:1) + 13 NADP+ | cytosol | - | WP_068717495.1 and WP_068718851.1 | -

Genes: WP_068717495.1, WP_068718851.1